# One carbon pool by folate - Bactrocera oleae (olive fruit fly)
KEGG pathway bod00670
Organism: Bactrocera oleae (olive fruit fly) (Eukaryotes > Animals > Insects > Diptera)
Genes are placed on KEGG's reference pathway by orthology. The organism may not use every step.
Class: Metabolism > Metabolism of cofactors and vitamins

C1-unit interconversion, eukaryotes (module M00141, complete in this genome):
Step 1: Tetrahydrofolate <=> 5,10-Methylenetetrahydrofolate. 5,10-Methylenetetrahydrofolate + Glycine + H2O <=> Tetrahydrofolate + L-Serine (R00945, EC 2.1.2.1). Catalysed by glycine hydroxymethyltransferase: Shmt (106623780).
Step 2: 5,10-Methylenetetrahydrofolate <=> 5,10-Methenyltetrahydrofolate. 5,10-Methylenetetrahydrofolate + NADP+ <=> 5,10-Methenyltetrahydrofolate + NADPH (R01220, EC 1.5.1.5). Catalysed by methylenetetrahydrofolate dehydrogenase (NADP+) / methenyltetrahydrofolate cyclohydrolase / formyltetrahydrofolate synthetase: pug (106622932). Alternatively: 5,10-Methylenetetrahydrofolate + NAD+ <=> 5,10-Methenyltetrahydrofolate + NADH (R01218, EC 1.5.1.15). Catalysed by methylenetetrahydrofolate dehydrogenase(NAD+) / 5,10-methenyltetrahydrofolate cyclohydrolase: Nmdmc (106621653).
Step 3: 5,10-Methenyltetrahydrofolate <=> 10-Formyltetrahydrofolate. 5,10-Methenyltetrahydrofolate + H2O <=> 10-Formyltetrahydrofolate + H+ (R01655, EC 3.5.4.9). Catalysed by methylenetetrahydrofolate dehydrogenase (NADP+) / methenyltetrahydrofolate cyclohydrolase / formyltetrahydrofolate synthetase: pug; methylenetetrahydrofolate dehydrogenase(NAD+) / 5,10-methenyltetrahydrofolate cyclohydrolase: Nmdmc.
Step 4: 10-Formyltetrahydrofolate <=> Tetrahydrofolate. Tetrahydrofolate + Formate + ATP <=> ADP + Orthophosphate + 10-Formyltetrahydrofolate (R00943, EC 6.3.4.3). Catalysed by methylenetetrahydrofolate dehydrogenase (NADP+) / methenyltetrahydrofolate cyclohydrolase / formyltetrahydrofolate synthetase: pug.

Methionine degradation (module M00035, complete in this genome):
Step 1: L-Methionine => S-Adenosyl-L-methionine. Orthophosphate + Diphosphate + S-Adenosyl-L-methionine <=> ATP + L-Methionine + H2O (R00177, EC 2.5.1.6). Catalysed by S-adenosylmethionine synthetase: Sam-S (106627589).
Step 2: S-Adenosyl-L-methionine => S-Adenosyl-L-homocysteine. Reaction R04858. No gene is listed for this step.
Step 3: S-Adenosyl-L-homocysteine => L-Homocysteine. S-Adenosyl-L-homocysteine + H2O <=> Adenosine + L-Homocysteine (R00192, EC 3.13.2.1). Catalysed by adenosylhomocysteinase: Ahcy (106616299), AhcyL1 (106624759), AhcyL2 (106624992).
Step 4: L-Serine + L-Homocysteine => L-Cystathionine. L-Serine + L-Homocysteine <=> L-Cystathionine + H2O (R01290, EC 4.2.1.22). Catalysed by cystathionine beta-synthase: Cbs (106615708).

Further reactions:
  Sarcosine => Glycine. Sarcosine + Tetrahydrofolate + Electron-transferring flavoprotein <=> Glycine + 5,10-Methylenetetrahydrofolate + Reduced electron-transferring flavoprotein (R00611, EC 1.5.8.3). Catalysed by sarcosine dehydrogenase: Sardh (106618894).
  L-Cystathionine => L-Cysteine. L-Cystathionine + H2O <=> L-Cysteine + Ammonia + 2-Oxobutanoate (R01001, EC 4.4.1.1). Catalysed by cystathionine gamma-lyase: Cth (106622334).
  Betaine aldehyde => Betaine. Betaine aldehyde + NAD+ + H2O <=> Betaine + NADH + 2 H+ (R02565, EC 1.2.1.8). Catalysed by aldehyde dehydrogenase family 7 member A1: Aldh7A1 (106620466).
  Betaine aldehyde => Betaine. Betaine aldehyde + NADP+ + H2O <=> Betaine + NADPH + 2 H+ (R02566, EC 1.2.1.8). Catalysed by aldehyde dehydrogenase family 7 member A1: Aldh7A1.
  Tetrahydrofolate <=> 5,10-Methylenetetrahydrofolate. [Protein]-S8-aminomethyldihydrolipoyllysine + Tetrahydrofolate <=> Dihydrolipoylprotein + 5,10-Methylenetetrahydrofolate + Ammonia (R04125, EC 2.1.2.10). Catalysed by glycine cleavage system T protein (aminomethyltransferase): 106621196.
  5,10-Methylenetetrahydrofolate <=> Dihydrofolate. dUMP + 5,10-Methylenetetrahydrofolate <=> Dihydrofolate + dTMP (R02101, EC 2.1.1.45). Catalysed by thymidylate synthase: Ts (106614687).
  Dihydrofolate <=> Tetrahydrofolate. Tetrahydrofolate + NAD+ <=> Dihydrofolate + NADH + H+ (R00936, EC 1.5.1.3). Catalysed by dihydrofolate reductase: 106615933, 106617404.
  Dihydrofolate <=> Tetrahydrofolate. Tetrahydrofolate + NADP+ <=> Dihydrofolate + NADPH + H+ (R00939, EC 1.5.1.3). Catalysed by dihydrofolate reductase: 106615933, 106617404.
  5,10-Methenyltetrahydrofolate => Folinic acid. Folinic acid <=> 5,10-Methenyltetrahydrofolate + H2O (R02300, EC 2.1.2.10). Catalysed by glycine cleavage system T protein (aminomethyltransferase): 106621196.
  Folinic acid => 5,10-Methenyltetrahydrofolate. ATP + Folinic acid + H+ <=> ADP + Orthophosphate + 5,10-Methenyltetrahydrofolate (R02301, EC 6.3.3.2). Catalysed by 5-formyltetrahydrofolate cyclo-ligase: Mthfs (106626175).
  5,10-Methenyltetrahydrofolate => Tetrahydrofolate. 5'-Phosphoribosylglycinamide + 5,10-Methenyltetrahydrofolate + H2O <=> 5'-Phosphoribosyl-N-formylglycinamide + Tetrahydrofolate (R04326, EC 2.1.2.2). Catalysed by phosphoribosylamine--glycine ligase / phosphoribosylglycinamide formyltransferase / phosphoribosylformylglycinamidine cyclo-ligase: Gart (106615897).
  10-Formyltetrahydrofolate => Tetrahydrofolate. 10-Formyltetrahydrofolate + NADP+ + H2O <=> Tetrahydrofolate + CO2 + NADPH + H+ (R00941, EC 1.5.1.6). Catalysed by formyltetrahydrofolate dehydrogenase: 106617684.
  10-Formyltetrahydrofolate <=> Tetrahydrofolate. 10-Formyltetrahydrofolate + 5'-Phosphoribosylglycinamide <=> Tetrahydrofolate + 5'-Phosphoribosyl-N-formylglycinamide (R04325, EC 2.1.2.2). Catalysed by phosphoribosylamine--glycine ligase / phosphoribosylglycinamide formyltransferase / phosphoribosylformylglycinamidine cyclo-ligase: Gart.
  10-Formyltetrahydrofolate <=> Tetrahydrofolate. 10-Formyltetrahydrofolate + 1-(5'-Phosphoribosyl)-5-amino-4-imidazolecarboxamide <=> Tetrahydrofolate + 1-(5'-Phosphoribosyl)-5-formamido-4-imidazolecarboxamide (R04560, EC 2.1.2.3). Catalysed by phosphoribosylaminoimidazolecarboxamide formyltransferase / IMP cyclohydrolase: 106623388.
  Glycine + S-Adenosyl-L-methionine => Sarcosine + S-Adenosyl-L-homocysteine. S-Adenosyl-L-methionine + Glycine <=> S-Adenosyl-L-homocysteine + Sarcosine (R00367, EC 2.1.1.20). Catalysed by glycine N-methyltransferase: Gnmt (106622609).
  L-Homocysteine => L-Methionine. S-Methyl-L-methionine + L-Homocysteine <=> 2 L-Methionine (R11063, EC 2.1.1.10). Catalysed by homocysteine S-methyltransferase: Bhmt (138855617).
  Folate => Tetrahydrofolate. Tetrahydrofolate + 2 NAD+ <=> Folate + 2 NADH + 2 H+ (R00937, EC 1.5.1.3). Catalysed by dihydrofolate reductase: 106615933, 106617404.
  Folate => Tetrahydrofolate. Tetrahydrofolate + 2 NADP+ <=> Folate + 2 NADPH + 2 H+ (R00940, EC 1.5.1.3). Catalysed by dihydrofolate reductase: 106615933, 106617404.
  Folate <=> Dihydrofolate. Dihydrofolate + NAD+ <=> Folate + NADH + H+ (R02235, EC 1.5.1.3). Catalysed by dihydrofolate reductase: 106615933, 106617404.
  Folate <=> Dihydrofolate. Dihydrofolate + NADP+ <=> Folate + NADPH + H+ (R02236, EC 1.5.1.3). Catalysed by dihydrofolate reductase: 106615933, 106617404.

Other genes on the map:
  106623396: glycine dehydrogenase (decarboxylating), mitochondrial [K00281; EC 1.4.4.2]
  106616341: dihydrolipoyl dehydrogenase, mitochondrial [K00382; EC 1.8.1.4]
  ppl (106627397): glycine cleavage system H protein, mitochondrial [K02437]

Modules complete in this genome:
  Methionine degradation (M00035)
  C1-unit interconversion, eukaryotes (M00141)
  Cysteine biosynthesis, homocysteine + serine => cysteine (M00338)
  Glycine cleavage system (M00621)
